A KEGG organism pathway
Organism: Acididesulfobacillus acetoxydans (Prokaryotes > Bacteria > Clostridia > Acididesulfobacillus)
Derived from the reference map by orthology, which does not show that the pathway is active here.

Reaction sequence 1 (genes listed for only part of it)
1. Acetyl-CoA + Oxaloacetate <=> Citrate. Reaction R00351. No gene is listed for this step.
2. Citrate <=> Isocitrate. Citrate <=> cis-Aconitate + H2O (R01325, EC 4.2.1.3). Catalysed by aconitate hydratase: DEACI_2124. Then: Isocitrate <=> cis-Aconitate + H2O (R01900, EC 4.2.1.3). Catalysed by aconitate hydratase: DEACI_2124. Alternatively: Citrate <=> Isocitrate (R01324, EC 4.2.1.3). Catalysed by aconitate hydratase: DEACI_2124.
3. Isocitrate => 2-Oxoglutarate. Isocitrate + NADP+ <=> Oxalosuccinate + NADPH + H+ (R01899, EC 1.1.1.42). Catalysed by isocitrate dehydrogenase: DEACI_0879. Then: Oxalosuccinate <=> 2-Oxoglutarate + CO2 (R00268, EC 1.1.1.42). Catalysed by isocitrate dehydrogenase: DEACI_0879. Alternatively: Isocitrate + NADP+ <=> 2-Oxoglutarate + CO2 + NADPH + H+ (R00267, EC 1.1.1.42). Catalysed by isocitrate dehydrogenase: DEACI_0879.
4. 2-Oxoglutarate + Enzyme N6-(lipoyl)lysine => [Dihydrolipoyllysine-residue succinyltransferase] S-succinyldihydrolipoyllysine. Reaction R00621 then R03316 or R01700. No gene is listed for this step.
5. [Dihydrolipoyllysine-residue succinyltransferase] S-succinyldihydrolipoyllysine <=> Succinyl-CoA + Enzyme N6-(dihydrolipoyl)lysine. Reaction R02570. No gene is listed for this step.
6. Enzyme N6-(dihydrolipoyl)lysine <=> Enzyme N6-(lipoyl)lysine. Enzyme N6-(dihydrolipoyl)lysine + NAD+ <=> Enzyme N6-(lipoyl)lysine + NADH + H+ (R07618, EC 1.8.1.4). Catalysed by dihydrolipoyl dehydrogenase: DEACI_3728.
  Alternative to steps 4-5: 2-Oxoglutarate <=> Succinyl-CoA. 2 Reduced ferredoxin + Succinyl-CoA + CO2 + 2 H+ <=> 2 Oxidized ferredoxin + 2-Oxoglutarate + CoA (R01197, EC 1.2.7.11, 1.2.7.3). Catalysed by 2-oxoglutarate/2-oxoacid ferredoxin oxidoreductase subunit alpha: DEACI_2105, DEACI_2770, DEACI_0621; 2-oxoglutarate/2-oxoacid ferredoxin oxidoreductase subunit beta: DEACI_2106, DEACI_2769, DEACI_0622; 2-oxoglutarate ferredoxin oxidoreductase subunit delta: DEACI_2104, DEACI_2771, DEACI_0620; 2-oxoglutarate ferredoxin oxidoreductase subunit gamma: DEACI_2107, DEACI_2768, DEACI_0623.
7. Succinyl-CoA <=> Succinate. ATP + Succinate + CoA <=> ADP + Orthophosphate + Succinyl-CoA (R00405, EC 6.2.1.5). Catalysed by succinyl-CoA synthetase alpha subunit: DEACI_2110, DEACI_3092; succinyl-CoA synthetase beta subunit: DEACI_2109, DEACI_3094.
8. Succinate <=> Fumarate. Quinone + Succinate <=> Hydroquinone + Fumarate (R02164, EC 1.3.5.1). Catalysed by succinate dehydrogenase flavoprotein subunit: DEACI_2530; succinate dehydrogenase iron-sulfur subunit: DEACI_2531; succinate dehydrogenase cytochrome b subunit: DEACI_2529.
9. Fumarate <=> (S)-Malate. (S)-Malate <=> Fumarate + H2O (R01082, EC 4.2.1.2). Catalysed by fumarate hydratase subunit alpha: DEACI_0125; fumarate hydratase subunit beta: DEACI_0124.
10. (S)-Malate => Oxaloacetate. Reaction R00342 or R00361. No gene is listed for this step.

Further reactions
  Pyruvate <=> Acetyl-CoA. 2 Reduced ferredoxin + Acetyl-CoA + CO2 + 2 H+ <=> 2 Oxidized ferredoxin + Pyruvate + CoA (R01196, EC 1.2.7.1, 1.2.7.11). Catalysed by 2-oxoglutarate/2-oxoacid ferredoxin oxidoreductase subunit alpha: DEACI_2105, DEACI_2770, DEACI_0621; 2-oxoglutarate/2-oxoacid ferredoxin oxidoreductase subunit beta: DEACI_2106, DEACI_2769, DEACI_0622; pyruvate-ferredoxin/flavodoxin oxidoreductase: DEACI_1130, DEACI_1144.

The pathway described above: Citrate cycle (TCA cycle) - Acididesulfobacillus acetoxydans
KEGG pathway aacx00020
Class: Metabolism > Carbohydrate metabolism

Modules complete in this genome
  Pyruvate oxidation, pyruvate => acetyl-CoA (M00307)
